colanic acid building blocks biosynthesis in Penicillium freii
Subsystem of Pfreii (Penicillium-GEMs), a genome-scale metabolic model of Penicillium freii. It holds 6 reactions and 6 genes.
The model file names no subsystems; reactions are grouped by the subsystem or pathway that their identifiers have in BiGG, VMH, KEGG or MetaCyc, so a group may be only a fragment of its pathway.

reaction | equation | compartment | EC | gene rule | PMID
no name ENZRXN-20005 | alpha-D-glucopyranose 1-phosphate <-> D-glucopyranose 6-phosphate | several | - | KUM60348.1 | -
no name ENZRXN-9441 | D-mannopyranose 6-phosphate <-> beta-D-fructofuranose 6-phosphate | several | - | KUM55772.1 | -
no name ENZRXN-14244 | H+ (PROTON_CCO-CYTOSOL) + alpha-D-mannose 1-phosphate + GTP -> diphosphate + GDP-alpha-D-mannose | several | - | KUM66272.1 | -
no name ENZRXN-17374 | H2O + UDP-alpha-D-glucose + 2 NAD+ -> 2 NADH + 3 H+ (PROTON_CCO-CYTOSOL) + UDP-alpha-D-glucuronate | several | - | KUM55908.1 | -
no name ENZRXN-12136 | UTP + H+ (PROTON_CCO-CYTOSOL) + alpha-D-glucopyranose 1-phosphate <-> UDP-alpha-D-glucose + diphosphate | several | - | KUM62501.1 | -
no name ENZRXN-6302 | UDP-alpha-D-glucose <-> UDP-alpha-D-galactose | several | - | KUM59853.1 | -

Genes: KUM66272.1, KUM55908.1, KUM59853.1, KUM62501.1, KUM60348.1, KUM55772.1